Organism: Medicago truncatula
Source: MtruncatulaCyc table of 20230103 (computationally predicted pathway/genome database)

Steps:
1. L-valine + dioxygen + a reduced [NADPH-hemoprotein reductase] => N-hydroxy-L-valine + an oxidized [NADPH-hemoprotein reductase] + H2O + H+ (EC 1.14.13.118)
   enzyme: valine N-monooxygenase, encoded by MtrunA17_Chr3g0105751, MtrunA17_Chr3g0105761, MtrunA17_Chr3g0107541, MtrunA17_Chr3g0107554, MtrunA17_Chr3g0107581, MtrunA17_Chr3g0107611, MtrunA17_Chr8g0370641, MtrunA17_Chr8g0370651, MtrunA17_Chr8g0371761, MtrunA17_Chr8g0372324
2. N-hydroxy-L-valine + dioxygen + a reduced [NADPH-hemoprotein reductase] => N,N-dihydroxy-L-valine + an oxidized [NADPH-hemoprotein reductase] + H2O (EC 1.14.13.118)
   enzyme: valine N-monooxygenase, encoded by MtrunA17_Chr3g0105751, MtrunA17_Chr3g0105761, MtrunA17_Chr3g0107541, MtrunA17_Chr3g0107554, MtrunA17_Chr3g0107581, MtrunA17_Chr3g0107611, MtrunA17_Chr8g0370641, MtrunA17_Chr8g0370651, MtrunA17_Chr8g0371761, MtrunA17_Chr8g0372324
3. N,N-dihydroxy-L-valine + H+ => (E)-2-methylpropanal-oxime + CO2 + H2O
   enzyme: enzyme, encoded by MtrunA17_Chr3g0105751, MtrunA17_Chr3g0105761, MtrunA17_Chr3g0107541, MtrunA17_Chr3g0107554, MtrunA17_Chr3g0107581, MtrunA17_Chr3g0107611, MtrunA17_Chr8g0370641, MtrunA17_Chr8g0370651, MtrunA17_Chr8g0371761, MtrunA17_Chr8g0372324
4. (E)-2-methylpropanal-oxime => (Z)-2-methylpropanal-oxime
   no enzyme is linked to this step in the database
5. (Z)-2-methylpropanal-oxime => 2-methylpropanenitrile + H2O (EC 1.14.13.-)
   no enzyme is linked to this step in the database
6. 2-methylpropanenitrile + dioxygen + a reduced [NADPH-hemoprotein reductase] => 2-hydroxy-2-methylpropanenitrile + an oxidized [NADPH-hemoprotein reductase] + H2O (EC 1.14.13.-)
   no enzyme is linked to this step in the database
7. UDP-α-D-glucose + 2-hydroxy-2-methylpropanenitrile => H+ + linamarin + UDP (EC 2.4.1.63)
   enzyme: UDP-glucose:acetone cyanohydrin β-glucosyltransferase, encoded by MtrunA17_Chr3g0106241, MtrunA17_Chr3g0118671, MtrunA17_Chr3g0118731, MtrunA17_Chr3g0118741, MtrunA17_Chr5g0448551, MtrunA17_Chr7g0218791, MtrunA17_Chr7g0218811, MtrunA17_Chr7g0218821, MtrunA17_Chr7g0218841

Genes (19): MtrunA17_Chr3g0105751, MtrunA17_Chr3g0105761, MtrunA17_Chr3g0107541, MtrunA17_Chr3g0107554, MtrunA17_Chr3g0107581, MtrunA17_Chr3g0107611, MtrunA17_Chr8g0370641, MtrunA17_Chr8g0370651, MtrunA17_Chr8g0371761, MtrunA17_Chr8g0372324, MtrunA17_Chr3g0106241, MtrunA17_Chr3g0118671, MtrunA17_Chr3g0118731, MtrunA17_Chr3g0118741, MtrunA17_Chr5g0448551, MtrunA17_Chr7g0218791, MtrunA17_Chr7g0218811, MtrunA17_Chr7g0218821, MtrunA17_Chr7g0218841

Pathway name: linamarin biosynthesis

Identifier: PWY-3022
Pathway class: Cyanogenic Glucoside Biosynthesis
Expected taxonomic range: Linaceae; Euphorbiaceae; Asteraceae; Fabaceae; Papaveraceae
Expected taxonomic range: Linaceae; Euphorbiaceae; Asteraceae; Fabaceae; Papaveraceae
References: PMID 10669009, 14751300, 1727632, 10636899, 15122013

Summary (from the reference record of this pathway):
Cyanogenic glycosides are β-glycosides of α-hydroxinitriles. They are derived from amino acids, including tyrosine, phenylalanine, valine, leucine, isoleucine, and cyclopentenyl-glycine. Cyanogenic glycosides present in more than 2500 plant species, including the economically important plants cassava, sorghum, flax and lotus. Generally, a particular cyanogenic glycoside occurs only in one or two plant families, and conversely, only one or two cyanogenic glycosides are present in a given plant. Linamarin and lotaustralin, however, have a broader distribution in the plant kingdom. They have been reported in five plant families. Cyanogenic glycosides are involved in seed germination and plant defense. Their hydrolytic product hydrogen cyanide is very toxic. Over-dose eating cyanogenic glycoside-containing plants by animals and humans can be lethal. Cassava is the most important tropical root crop. Its starchy tubers are the major food in certain areas around the world. However the high linamarin content in cassava hinders its direct consumption. It is thus highly desired to reduce the linamarin level possibly by metabolic engineering. Like dhurrin, the biosynthesis pathway of linamarin has been proposed to involve two cytochrome P450s and a glucosyltransferase. The first cytochrome P450 converts L-valine to the corresponding oxime. The second cytochrome P450 converts the oxime to nitriles. The last step of adding a glucosyl group to 2-hydroxyisobutyronitrile (acetone cyanohydrin) is catalyzed by a UDP-glucose transferase. The conversion of valine to 2-methylpropanal-oxime is the rate-limiting step. The substrate preference of the first committed cytochrome P450 is the major factor to determine the content of different cyanogenic glucosides accumulated in a given species. Studies using seedlings indicated that linamarin is synthesized in the cotyledons and transported to the other tissues in cassava. In Lotus japonicus, linamarin and lotaustralin (derived from isoleucine) are synthesized and stored in young growing tissues like seedlings, apical leaves and stems. They are not transported to other tissues. Roots and dry seeds contain no detectable cyanogenic glucosides.
